Organism: Zea mays CML228
Source: MaizeGDB_E2P2_CML228 E2P2 pathway table (computationally predicted pathway/genome database)

Steps:
1. NADH + H2O => (R)-NADHX (spontaneous)
2. (R)-NADHX => (S)-NADHX (EC 5.1.99.6)
   enzyme: NAD(P)H-hydrate epimerase, encoded by Zm00022ab028810
3. NADH + H2O => (S)-NADHX (spontaneous)
4. ATP + (S)-NADHX => H+ + phosphate + NADH + ADP (EC 4.2.1.93)
   enzyme: ATP-dependent NAD(P)H-hydrate dehydratase, encoded by Zm00022ab170330
   follows step 2

Genes (2): Zm00022ab028810, Zm00022ab170330

This is the pathway NADH repair

Identifier: PWY-6938
Pathway class: Generation of Precursor Metabolites and Energy
Evidence in the reference record: computational

Summary (from the reference record of this pathway):
Studies in the 1950's have shown that glyceraldehyde 3-phosphate dehydrogenase slowly catalyzes the formation of a hydrated form of NADH, called NADHX, from NADH [PMID 13174589]. The equilibrium of this hydration reaction is in favor (100/1) of the hydrated form [PMID 3061454], making the reaction virtually irreversible. In addition, NADHX can be formed spontaneously from NADH under slightly acidic conditions.

NADHX and NADPHX are inhibitors of several dehydrogenases [PMID 9851831] and it is thus important to eliminate them. This is achieved by the enzyme ATP-dependent NAD(P)H-hydrate dehydratase which has been originally described from yeast [Meinhart56]. Upon identification of the yeast enzyme it was found that homologs are found in the overwhelming majority of eukaryotes and prokaryotes. The human and yeast enzymes also accept (S)-NADPHX, with higher maximal activity [PMID 21994945].

Since both (R)-NADHX and (S)-NADHX are formed, but ATP-dependent NAD(P)H-hydrate dehydratase can only accept the S-form, the R form needs to be epimerized to the S-form before it can converted back to NADH. This is achieved by the enzyme NADHX epimerase [PMID 21994945].

While the two enzymes are encoded by two different genes in yeast and humans, in Escherichia coli a single bifunctional protein (encoded by the YjeF gene) is responsible for catalyzing both reactions. However, that protein differs from the eukaryotic proteins by using ADP rather than ATP to drive the dehydration reaction [PMID 21994945].
